Glycolysis in Candidatus Purcelliella pentastirinorum

Class: Carbohydrate degradation. Proteins placed by automatic annotation (unreviewed entries).

Sub-pathway: D-glyceraldehyde 3-phosphate and glycerone phosphate from D-glucose
Step 3 of 4: 6-phosphofructokinase (EC 2.7.1.11). Genes: pfkA (C9I82_384, A0A346E035)
  beta-D-fructose 6-phosphate + ATP = beta-D-fructose 1,6-bisphosphate + ADP + H(+) [RHEA:16109]
Step 4 of 4: fructose-bisphosphate aldolase (EC 4.1.2.13). Genes: C9I82_080 (A0A346DZA3)
  beta-D-fructose 1,6-bisphosphate = D-glyceraldehyde 3-phosphate + dihydroxyacetone phosphate [RHEA:14729]

Sub-pathway: D-glyceraldehyde 3-phosphate from glycerone phosphate
Step 1 of 1: triose-phosphate isomerase (EC 5.3.1.1). Genes: tpiA (C9I82_185, A0A346DZJ9)
  D-glyceraldehyde 3-phosphate = dihydroxyacetone phosphate [RHEA:18585]

Sub-pathway: pyruvate from D-glyceraldehyde 3-phosphate
Step 2 of 5: phosphoglycerate kinase (EC 2.7.2.3). Genes: pgk (C9I82_079, A0A346DZA2)
  (2R)-3-phosphoglycerate + ATP = (2R)-3-phospho-glyceroyl phosphate + ADP [RHEA:14801]
Step 3 of 5: phosphoglycerate mutase (2,3-diphosphoglycerate-dependent) (EC 5.4.2.11); phosphoglycerate mutase (2,3-diphosphoglycerate-independent) (EC 5.4.2.12). Genes: gpmA (C9I82_002, A0A346DZ29)
  (2R)-2-phosphoglycerate = (2R)-3-phosphoglycerate [RHEA:15901]
Step 4 of 5: phosphopyruvate hydratase (EC 4.2.1.11). Genes: eno (C9I82_081, A0A346DZA4)
  (2R)-2-phosphoglycerate = phosphoenolpyruvate + H2O [RHEA:10164]
Step 5 of 5: pyruvate kinase (EC 2.7.1.40). Genes: C9I82_150 (A0A346DZG6)
  pyruvate + ATP = phosphoenolpyruvate + ADP + H(+) [RHEA:18157]
